AMP biosynthesis via de novo pathway in Cohnella zeiphila

Class: Purine metabolism. Proteins placed by automatic annotation (unreviewed entries).

Sub-pathway: AMP from IMP
Step 1 of 2: adenylosuccinate synthase (EC 6.3.4.4). Genes: purA (H7C18_23335, A0A7X0SPM9), purA (H7C18_32955, A0A7X0STC3)
  IMP + L-aspartate + GTP = N(6)-(1,2-dicarboxyethyl)-AMP + GDP + phosphate + 2 H(+) [RHEA:15753]
Step 2 of 2: adenylosuccinate lyase (EC 4.3.2.2). Genes: purB (H7C18_09920, A0A7X0SNY8)
  (2S)-2-[5-amino-1-(5-phospho-beta-D-ribosyl)imidazole-4-carboxamido]succinate = 5-amino-1-(5-phospho-beta-D-ribosyl)imidazole-4-carboxamide + fumarate [RHEA:23920]
  N(6)-(1,2-dicarboxyethyl)-AMP = fumarate + AMP [RHEA:16853]
